A KEGG organism pathway
Organism: Nocardia brasiliensis (Prokaryotes > Bacteria > Actinomycetota > Nocardia)
The steps and any description are KEGG's general ones. This genome's genes are matched to them by orthology.

[Interactions and regulation (reference wiring, genes placed by orthology)]
- O3I_003950 [iscS]/O3I_032300 [iscS] activates O3I_003320 [TST]/O3I_005785 [TST]/O3I_006015 [TST].
- O3I_006475 [moaD]/O3I_032390 [moaD] binds O3I_034855 [moeZR].
- O3I_006475 [moaD]/O3I_032390 [moaD] activates O3I_032410 [MOCS2B].
- O3I_003950 [iscS]/O3I_032300 [iscS] activates O3I_034855 [moeZR].

[Genes]
- O3I_003950: cysteine desulfurase [K04487; EC 2.8.1.7]
- O3I_032300: cysteine desulfurase [K04487; EC 2.8.1.7]
- O3I_003320: thiosulfate sulfurtransferase [K01011; EC 2.8.1.1, 2.8.1.2]
- O3I_005785: thiosulfate sulfurtransferase [K01011; EC 2.8.1.1, 2.8.1.2]
- O3I_006015: putative thiosulfate sulfurtransferase SseB [K01011; EC 2.8.1.1, 2.8.1.2]
- mnmA (O3I_032305): tRNA-specific 2-thiouridylase MnmA [K00566; EC 2.8.1.13]
- O3I_032410: molybdopterin biosynthesis protein [K03635; EC 2.8.1.12]
- moaA (O3I_032395): molybdenum cofactor biosynthesis protein [K03639; EC 4.1.99.22]
- O3I_006475: hypothetical protein [K03636]
- O3I_032390: hypothetical protein [K03636]
- O3I_034855: molybdopterin biosynthesis-like protein MoeZ [K21147; EC 2.7.7.80, 2.7.7.-, 2.8.1.11, 2.8.1.-]
- moaC (O3I_032405): bifunctional molybdenum cofactor biosynthesis protein MoaC/MogA [K03637; EC 4.6.1.17]
- O3I_040025: putative sulfur transfer protein [K03154]
- O3I_006480: cysteine synthase [K21148; EC 2.5.1.113]
- O3I_006470: Mov34/MPN/PAD-1 family protein [K21140; EC 3.13.1.6]

The pathway described above: Sulfur relay system - Nocardia brasiliensis
KEGG pathway nbr04122
Class: Genetic Information Processing > Folding, sorting and degradation

Ubiquitin and ubiquitin-like proteins (Ubls) are signalling messengers that control many cellular functions, such as cell proliferation, apoptosis, and DNA repair. It is suggested that Ub-protein modification evolved from prokaryotic sulfurtransfer systems. Molybdenum cofactor (Moco) and thiamin are sulfur-containing cofactors whose biosynthesis includes a key sulfur transfer step that uses unique sulfur carrier proteins, MoaD and ThiS. Ubiquitin, MoaD, and ThiS are all structurally related proteins whose C-termini are activated through adenylation by homologous E1-like enzymes. s2T biosynthesis may share similar chemistry with Moco and thiamin synthesis. In Saccharomyces cerevisiae, Urm1 and Uba4 function as part of a ubl protein conjugation system, though they have sequence homology to bacterial sulfur-transfer enzymes and the ability to function in sulfur transfer.
